One subsystem of AGORA2 Prevotella denticola CRIS 18C A, a genome-scale metabolic model of Prevotella denticola CRIS 18C A, version 2.01: 17 reactions and 22 genes.
Reactions are grouped by the subsystem they have in other AGORA2 strains.

- O-Acetyl-L-serine + Pyrazole ⇌ Acetate + beta-Pyrazol-1-ylalanine + H+ in the cytoplasm. O3-acetyl-L-serine:pyrazole 1-(2-amino-2-carboxyethyl)transferase, encoded by WP_004353336.1.
- L-aspartate + ATP → 4-Phospho-L-aspartate + ADP in the cytoplasm. aspartate kinase, irreversible, encoded by 944557.3.2333.peg or 944557.3.724.peg.
- L-Aspartate 4-semialdehyde + NADP+ + phosphate ⇌ 4-Phospho-L-aspartate + H+ + NADPH in the cytoplasm. aspartate-semialdehyde dehydrogenase (EC 1.2.1.11), encoded by 944557.3.796_2.peg.
- Choline sulfate + H2O → Choline + H+ + sulfate in the cytoplasm. Choline sulfate sulfohydrolase (EC 3.1.6.6), encoded by HMPREF9303_RS09085.
- H+ + 3-hydroxypyruvate + NADH ⇌ D-glycerate + NAD+ in the cytoplasm. glycerate dehydrogenase (EC 1.1.1.29), encoded by WP_004353321.1.
- L-homoserine + NAD+ ⇌ L-Aspartate 4-semialdehyde + H+ + NADH in the cytoplasm. homoserine dehydrogenase (NADH) (EC 1.1.1.3), encoded by 944557.3.2333_1.peg.
- L-homoserine + NADP+ ⇌ L-Aspartate 4-semialdehyde + H+ + NADPH in the cytoplasm. homoserine dehydrogenase (NADPH) (EC 1.1.1.3), encoded by 944557.3.2333.peg.
- H2O + H+ + O-Carbamoyl-L-serine ⇌ CO2 + 2 Ammonium + Pyruvate in the cytoplasm. O-carbamoyl-L-serine ammonia-lyase (decarboxylating; pyruvate-forming), encoded by WP_004353351.1.
- 3-Phospho-D-glycerate + NAD+ ⇌ 3-phosphonatooxypyruvate(3-) + H+ + NADH in the cytoplasm. 3-Phospho-D-glycerateNAD+ 2-oxidoreductase (EC 1.1.1.95), encoded by 944557.3.1266.peg or 944557.3.2312.peg.
- 3-phosphonatooxypyruvate(3-) + L-glutamate → 2-Oxoglutarate + O-Phospho-L-serine in the cytoplasm. Phosphoserine Transaminase (EC 2.6.1.52), encoded by 944557.3.2311_2.peg.
- H2O + O-Phospho-L-serine → phosphate + L-serine in the cytoplasm. Phosphoserine Phosphatase (L-Serine) (EC 3.1.3.3), encoded by 944557.3.642_4.peg.
- L-serine + 5,6,7,8-Tetrahydrofolate ⇌ Glycine + H2O + 5,10-Methylenetetrahydrofolate in the cytoplasm. Glycine Hydroxymethyltransferase, Reversible (EC 2.1.2.1), encoded by 944557.3.2169.peg.
- Glycine + H+ + Lipoylprotein → S-Aminomethyldihydrolipoylprotein + CO2 in the cytoplasm. glycine-cleavage complex (EC 1.4.4.2), encoded by HMPREF9303_RS08335 or HMPREF9303_RS08340.
- S-Aminomethyldihydrolipoylprotein + 5,6,7,8-Tetrahydrofolate → Dihydrolipolprotein + 5,10-Methylenetetrahydrofolate + Ammonium in the cytoplasm. glycine cleavage complex (EC 2.1.2.10), encoded by HMPREF9303_RS08350 and HMPREF9303_RS08345.
- Dihydrolipolprotein + NAD+ → H+ + Lipoylprotein + NADH in the cytoplasm. glycine-cleavage complex (EC 1.8.1.4), encoded by HMPREF9303_RS08330 or (unknown gene and HMPREF9303_RS08345) or (HMPREF9303_RS08340 and HMPREF9303_RS08345 and HMPREF9303_RS08335).
- Acetyl-CoA + Glycine ⇌ L-2-amino-3-oxobutanoic acid + CoA in the cytoplasm. glycine C-acetyltransferase (EC 2.3.1.29), encoded by 944557.3.2720_5.peg or 944557.3.80_4.peg or 944557.3.861_4.peg.
- NAD+ + L-threonine → L-2-amino-3-oxobutanoic acid + H+ + NADH in the cytoplasm. L-threonine dehydrogenase (EC 1.1.1.103), encoded by 944557.3.81.peg.

Subsystem: Glycine, serine, alanine, and threonine metabolism